A KEGG organism pathway
Organism: Thermotoga maritima MSB8 (Prokaryotes > Bacteria > Thermotogota > Thermotoga)
Projected from a reference pathway through KEGG orthologs, so not all of it need apply to this organism.

Reactions:
Phosphatidate => CDP-diacylglycerol. CTP + Phosphatidate <=> Diphosphate + CDP-diacylglycerol (R01799, EC 2.7.7.41). Catalysed by phosphatidate cytidylyltransferase: THMA_1426.
sn-Glycero-3-phosphocholine => sn-Glycerol 3-phosphate + Choline. sn-Glycero-3-phosphocholine + H2O <=> Choline + sn-Glycerol 3-phosphate (R01030, EC 3.1.4.46). Catalysed by glycerophosphoryl diester phosphodiesterase: THMA_1662.
sn-Glycerol 3-phosphate <=> Glycerone phosphate. sn-Glycerol 3-phosphate + NAD+ <=> Glycerone phosphate + NADH + H+ (R00842, EC 1.1.1.94). Catalysed by glycerol-3-phosphate dehydrogenase (NAD(P)+): gpsA (THMA_0385).
1-Acyl-sn-glycerol 3-phosphate => Phosphatidate. Phosphatidate + CoA <=> 1-Acyl-sn-glycerol 3-phosphate + Acyl-CoA (R02241, EC 2.3.1.51). Catalysed by 1-acyl-sn-glycerol-3-phosphate acyltransferase: THMA_1735.
Glycerone phosphate => sn-Glycerol 1-phosphate. sn-Glycerol 1-phosphate + NAD+ <=> Glycerone phosphate + NADH + H+ (R05679, EC 1.1.1.261). Catalysed by glycerol-1-phosphate dehydrogenase [NAD(P)+]: THMA_0292.
Glycerone phosphate => sn-Glycerol 1-phosphate. sn-Glycerol 1-phosphate + NADP+ <=> Glycerone phosphate + NADPH + H+ (R05680, EC 1.1.1.261). Catalysed by glycerol-1-phosphate dehydrogenase [NAD(P)+]: THMA_0292.
sn-Glycerol 3-phosphate <=> Glycerone phosphate. sn-Glycerol 3-phosphate + NADP+ <=> Glycerone phosphate + NADPH + H+ (R00844, EC 1.1.1.94). Catalysed by glycerol-3-phosphate dehydrogenase (NAD(P)+): gpsA.
sn-Glycerol 3-phosphate <=> Glycerone phosphate. sn-Glycerol 3-phosphate + FAD <=> Glycerone phosphate + FADH2 (R00848, EC 1.1.5.3). Catalysed by glycerol-3-phosphate dehydrogenase: THMA_1462.
sn-Glycerol 3-phosphate => 1-Acyl-sn-glycerol 3-phosphate. Acyl phosphate + sn-Glycerol 3-phosphate <=> 1-Acyl-sn-glycerol 3-phosphate + Orthophosphate (R12241, EC 2.3.1.275). Catalysed by acyl phosphate:glycerol-3-phosphate acyltransferase: THMA_1477, THMA_1309.
sn-Glycero-3-phosphoethanolamine => Ethanolamine + sn-Glycerol 3-phosphate. sn-Glycero-3-phosphoethanolamine + H2O <=> Ethanolamine + sn-Glycerol 3-phosphate (R01470, EC 3.1.4.46). Catalysed by glycerophosphoryl diester phosphodiesterase: THMA_1662.
CDP-diacylglycerol => Phosphatidylglycerophosphate. CDP-diacylglycerol + sn-Glycerol 3-phosphate <=> CMP + Phosphatidylglycerophosphate (R01801, EC 2.7.8.5). Catalysed by CDP-diacylglycerol---glycerol-3-phosphate 3-phosphatidyltransferase: THMA_1911.

Name of this pathway: Glycerophospholipid metabolism - Thermotoga maritima MSB8
KEGG pathway tmw00564
Class: Metabolism > Lipid metabolism
